AMP biosynthesis via de novo pathway in Nicotiana tabacum

Class: Purine metabolism. Proteins placed by automatic annotation (unreviewed entries).

Sub-pathway: AMP from IMP
Step 1 of 2: adenylosuccinate synthase (EC 6.3.4.4). Genes: LOC107762705 (A0A1S3X9F6), LOC107766315 (A0A1S3XKP8), LOC107788158 (A0A1S3ZLP3)
  IMP + L-aspartate + GTP = N(6)-(1,2-dicarboxyethyl)-AMP + GDP + phosphate + 2 H(+) [RHEA:15753]
Step 2 of 2: adenylosuccinate lyase (EC 4.3.2.2). Genes: purB (Q6T7E9), LOC107810797 (A0A1S4BQE3)
  N(6)-(1,2-dicarboxyethyl)-AMP = fumarate + AMP [RHEA:16853]
  (2S)-2-[5-amino-1-(5-phospho-beta-D-ribosyl)imidazole-4-carboxamido]succinate = 5-amino-1-(5-phospho-beta-D-ribosyl)imidazole-4-carboxamide + fumarate [RHEA:23920]
Step 2 of 2: adenylosuccinate lyase (EC 4.3.2.2). Genes: LOC107788150 (A0A1S3ZLR0)
  (2S)-2-[5-amino-1-(5-phospho-beta-D-ribosyl)imidazole-4-carboxamido]succinate = 5-amino-1-(5-phospho-beta-D-ribosyl)imidazole-4-carboxamide + fumarate [RHEA:23920]
  N(6)-(1,2-dicarboxyethyl)-AMP = fumarate + AMP [RHEA:16853]
